Organism: Aeromicrobium yanjiei. Proteins placed by automatic annotation (unreviewed entries).

Sub-pathway: chorismate from D-erythrose 4-phosphate and phosphoenolpyruvate
Step 1 of 7: 3-deoxy-7-phosphoheptulonate synthase (EC 2.5.1.54). Genes: GEV26_06815 (A0A5Q2MN22)
  D-erythrose 4-phosphate + phosphoenolpyruvate + H2O = 7-phospho-2-dehydro-3-deoxy-D-arabino-heptonate + phosphate [RHEA:14717]
Step 2 of 7: 3-dehydroquinate synthase (EC 4.2.3.4). Genes: aroB (GEV26_10180, A0A5Q2MEY8)
  7-phospho-2-dehydro-3-deoxy-D-arabino-heptonate = 3-dehydroquinate + phosphate [RHEA:21968]
Step 3 of 7: 3-dehydroquinate dehydratase (EC 4.2.1.10). Genes: aroQ (GEV26_02305, A0A5Q2MEU9)
  3-dehydroquinate = 3-dehydroshikimate + H2O [RHEA:21096]
Step 5 of 7: shikimate kinase (EC 2.7.1.71). Genes: aroK (GEV26_10185, A0A5Q2MGC3)
  shikimate + ATP = 3-phosphoshikimate + ADP + H(+) [RHEA:13121]
Step 6 of 7: 3-phosphoshikimate 1-carboxyvinyltransferase (EC 2.5.1.19). Genes: aroA (GEV26_04430, A0A5Q2ML38)
  3-phosphoshikimate + phosphoenolpyruvate = 5-O-(1-carboxyvinyl)-3-phosphoshikimate + phosphate [RHEA:21256]
Step 7 of 7: chorismate synthase (EC 4.2.3.5). Genes: aroC (GEV26_10190, A0A5Q2MIU1)
  5-O-(1-carboxyvinyl)-3-phosphoshikimate = chorismate + phosphate [RHEA:21020]

Pathway: chorismate biosynthesis (metabolic intermediate biosynthesis) in Aeromicrobium yanjiei.
